# Mismatch repair - Lolium perenne (perennial ryegrass)
KEGG pathway lper03430
Organism: Lolium perenne (perennial ryegrass) (Eukaryotes > Plants > Monocots > Grass family)
The steps and any description are KEGG's general ones. This genome's genes are matched to them by orthology.
Class: Genetic Information Processing > Replication and repair

## Genes
127294805: DNA polymerase delta catalytic subunit [K02327; EC 2.7.7.7]
127297238: DNA polymerase delta subunit 2 [K02328]
127343097: single-strand DNA-binding protein [K03111]
127341783: DNA polymerase delta subunit 3 [K03504]
127302456: uncharacterized protein [K03505]
127305492: proliferating cell nuclear antigen [K04802]
127293876: replication protein A 70 kDa DNA-binding subunit C [K07466]
127296499: replication protein A 70 kDa DNA-binding subunit B [K07466]
127305768: replication protein A 70 kDa DNA-binding subunit A [K07466]
127321173: replication protein A 70 kDa DNA-binding subunit C [K07466]
127342732: replication protein A 70 kDa DNA-binding subunit C [K07466]
127345391: replication protein A 70 kDa DNA-binding subunit C-like [K07466]
127347159: replication protein A 70 kDa DNA-binding subunit C-like [K07466]
127348046: replication protein A 70 kDa DNA-binding subunit A [K07466]
127345929: DNA mismatch repair protein MLH1 [K08734]
127297377: DNA mismatch repair protein MSH2 [K08735]
127333743: DNA mismatch repair protein MSH3 [K08736]
127341636: DNA mismatch repair protein MSH7 [K08737]
127342281: replication protein A 14 kDa subunit [K10740]
127342398: replication protein A 14 kDa subunit [K10740]
127301569: DNA ligase 1-like [K10747; EC 6.5.1.1, 6.5.1.6, 6.5.1.7]
127295165: replication factor C subunit 1 [K10754]
127307348: DNA mismatch repair protein PMS2 [K10858]
